Chorismate biosynthesis in Dyella jiangningensis

Class: Metabolic intermediate biosynthesis. Proteins placed by automatic annotation (unreviewed entries).

Sub-pathway: chorismate from D-erythrose 4-phosphate and phosphoenolpyruvate
Step 1 of 7: 3-deoxy-7-phosphoheptulonate synthase (EC 2.5.1.54). Genes: CA260_14560 (A0A328P1T8)
  D-erythrose 4-phosphate + phosphoenolpyruvate + H2O = 7-phospho-2-dehydro-3-deoxy-D-arabino-heptonate + phosphate [RHEA:14717]
Step 2 of 7: 3-dehydroquinate synthase (EC 4.2.3.4). Genes: aroB (CA260_16300, A0A328P3Q1)
  7-phospho-2-dehydro-3-deoxy-D-arabino-heptonate = 3-dehydroquinate + phosphate [RHEA:21968]
Step 3 of 7: 3-dehydroquinate dehydratase (EC 4.2.1.10). Genes: CA260_16850 (A0A328P343), aroQ (CA260_01975, A0A328P7Y3)
  3-dehydroquinate = 3-dehydroshikimate + H2O [RHEA:21096]
Step 4 of 7: shikimate dehydrogenase (NADP(+)) (EC 1.1.1.25). Genes: aroE (CA260_20660, A0A328NVN2)
  shikimate + NADP(+) = 3-dehydroshikimate + NADPH + H(+) [RHEA:17737]
Step 5 of 7: shikimate kinase (EC 2.7.1.71). Genes: aroK (CA260_16295, A0A328P4U9)
  shikimate + ATP = 3-phosphoshikimate + ADP + H(+) [RHEA:13121]
Step 6 of 7: 3-phosphoshikimate 1-carboxyvinyltransferase (EC 2.5.1.19). Genes: aroA (CA260_11940, A0A328P1I7)
  3-phosphoshikimate + phosphoenolpyruvate = 5-O-(1-carboxyvinyl)-3-phosphoshikimate + phosphate [RHEA:21256]
Step 7 of 7: chorismate synthase (EC 4.2.3.5). Genes: aroC (CA260_07955, A0A328PAU0)
  5-O-(1-carboxyvinyl)-3-phosphoshikimate = chorismate + phosphate [RHEA:21020]
